Organism: Zea mays CML69
Source: MaizeGDB_E2P2_CML69 E2P2 pathway table (computationally predicted pathway/genome database)

Reactions in order:
1. a tRNAglu + L-glutamate + ATP => an L-glutamyl-[tRNAGlu] + diphosphate + AMP (EC 6.1.1.17)
   enzyme: glutamate--tRNA ligase, encoded by Zm00020ab003650, Zm00020ab122550, Zm00020ab211260, Zm00020ab214970, Zm00020ab233010, Zm00020ab407520, Zm00020ab408700, Zm00020ab440730
2. an L-glutamyl-[tRNAGlu] + NADPH + H+ => (S)-4-amino-5-oxopentanoate + NADP+ + a tRNAglu (EC 1.2.1.70)
   enzyme: glutamyl-tRNA reductase, encoded by Zm00020ab045010, Zm00020ab223610, Zm00020ab439120
3. (S)-4-amino-5-oxopentanoate => 5-aminolevulinate (EC 5.4.3.8)
   enzyme: glutamate-1-semialdehyde 2,1-aminomutase, encoded by Zm00020ab295380
4. 2 5-aminolevulinate => H+ + 2 H2O + porphobilinogen (EC 4.2.1.24)
   enzyme: porphobilinogen synthase, encoded by Zm00020ab230000
5. 4 porphobilinogen + H2O => preuroporphyrinogen + 4 ammonium (EC 2.5.1.61)
   enzyme: hydroxymethylbilane synthase, encoded by Zm00020ab210370, Zm00020ab235900
6. preuroporphyrinogen => uroporphyrinogen-III + H2O (EC 4.2.1.75)
   enzyme: uroporphyrinogen-III synthase, encoded by Zm00020ab006920
7. uroporphyrinogen-III + 4 H+ => coproporphyrinogen III + 4 CO2 (EC 4.1.1.37)
   enzyme: uroporphyrinogen decarboxylase, encoded by Zm00020ab016590, Zm00020ab065920, Zm00020ab161350, Zm00020ab203530, Zm00020ab321750, Zm00020ab363380, Zm00020ab363390, Zm00020ab363410, Zm00020ab363420, Zm00020ab363430, Zm00020ab363440, Zm00020ab433000
8. coproporphyrinogen III + dioxygen + 2 H+ => protoporphyrinogen IX + 2 CO2 + 2 H2O (EC 1.3.3.3)
   enzyme: coproporphyrinogen oxidase, encoded by Zm00020ab071770, Zm00020ab437880
9. protoporphyrinogen IX + 3 dioxygen => protoporphyrin IX + 3 hydrogen peroxide (EC 1.3.3.4)
   enzyme: protoporphyrinogen oxidase, encoded by Zm00020ab079900, Zm00020ab130280, Zm00020ab336760
10. protoporphyrin IX + Fe2+ => protoheme + 2 H+ (EC 4.98.1.1; location: periplasm (sensu Gram-negative Bacteria), cytosol)
   enzyme: protoporphyrin ferrochelatase, encoded by Zm00020ab098330, Zm00020ab232270, Zm00020ab247530
11. protoheme + (2E,6E)-farnesyl diphosphate + H2O => ferroheme o + diphosphate (EC 2.5.1.141)
   enzyme: heme o synthase, encoded by Zm00020ab005950, Zm00020ab408130
12. S-adenosyl-L-methionine + uroporphyrinogen-III => H+ + S-adenosyl-L-homocysteine + precorrin-1 (EC 2.1.1.107)
   no enzyme is linked to this step in the database
13. S-adenosyl-L-methionine + precorrin-1 => S-adenosyl-L-homocysteine + precorrin-2 (EC 2.1.1.107)
   no enzyme is linked to this step in the database
14. precorrin-2 + NAD+ => 2 H+ + sirohydrochlorin + NADH (EC 1.3.1.76)
   no enzyme is linked to this step in the database
15. sirohydrochlorin + Fe2+ => 2 H+ + siroheme (EC 4.99.1.4)
   enzyme: sirohydrochlorin ferrochelatase, encoded by Zm00020ab073310, Zm00020ab086050

Genes (40): Zm00020ab003650, Zm00020ab122550, Zm00020ab211260, Zm00020ab214970, Zm00020ab233010, Zm00020ab407520, Zm00020ab408700, Zm00020ab440730, Zm00020ab045010, Zm00020ab223610, Zm00020ab439120, Zm00020ab295380, Zm00020ab230000, Zm00020ab210370, Zm00020ab235900, Zm00020ab006920, Zm00020ab016590, Zm00020ab065920, Zm00020ab161350, Zm00020ab203530, Zm00020ab321750, Zm00020ab363380, Zm00020ab363390, Zm00020ab363410, Zm00020ab363420, Zm00020ab363430, Zm00020ab363440, Zm00020ab433000, Zm00020ab071770, Zm00020ab437880, Zm00020ab079900, Zm00020ab130280, Zm00020ab336760, Zm00020ab098330, Zm00020ab232270, Zm00020ab247530, Zm00020ab005950, Zm00020ab408130, Zm00020ab073310, Zm00020ab086050

Pathway name: superpathway of proto- and siroheme biosynthesis

Identifier: PWYQT-62
Pathway class: Heme Biosynthesis
Sub-pathways: siroheme biosynthesis; tetrapyrrole biosynthesis I (from glutamate)
Evidence in the reference record: experimental
References: PMID 9006913, 17416636, 8982084, 8953249, 15545265

Summary (from the reference record of this pathway):
General background: Heme (protoheme, heme b) is an iron-containing prosthetic group found in many essential proteins including cytochromes and heme-containing globins. It is a porphyrin member of the cyclic tetrapyrroles and biosynthesized as protoheme. Siroheme is an iron-containing isobacteriochlorin, and constitutes a modified tetrapyrrole similar in structure to both heme and chlorophyll. 

About the pathway: Siroheme biosynthesis starts by the same route as other tetrapyrroles, i.e. L-glutamate and branches out on the intermediate uroporphyrinogen-III. Methylation of uroporphyrinogen-III directs it toward siroheme biosynthesis, a heme-like prosthetic group that is found in only two but indispensable plant enzymes, sulfite and nitrite reductases [PMID 9006913]. On the other side decarboxylation of uroporphyrinogen-III results in heme b biosynthesis I (aerobic) [PMID 17416636].

A second branch point at protoporphyrin IX leads to heme biosynthesis. Two enzymes at that branchpoint, i.e. ferrochelatase [PMID 17416636] and Mg-chelatase decide whether protoporphyrin IX is channeled towards Mg-containing chlorophyllides or Fe-containing hemes.

Two more enzymes involved in the heme biosynthesis have been characterized in Arabidopsis thaliana so far. Coproporphyrinogen III oxidase, which forms protoporphyrinogen IX by oxidative decarboxylation and protoporphyrinogen oxidase generating protoporphyrin IX the aforementioned branchpoint compound of the pathway [PMID 8982084].

For siroheme synthesis, methylation occurs at positions 2 and 7, forming dihydrosirohydrochlorin (also known as precorrin-2) [PMID 8953249] [PMID 9006913].

The second step of the three step pathway to siroheme, the oxidation of precorrin-2 to sirohydrochlorin is catalyzed by precorrin-2 dehydrogenase, an enzyme that has not yet been characterized in plants. The final step, the chalation of ferrous iron to sirohydrochlorin forming siroheme is catalyzed by sirohydrochlorin ferrochelatase possessing an integral Fe-S center which has been discussed as indication to the close association with the metabolism of sulfur and iron [PMID 15545265].
